A KEGG organism pathway
Organism: Buttiauxella sp. 3AFRM03 (Prokaryotes > Bacteria > Enterobacteria > Buttiauxella)
Genes are placed on KEGG's reference pathway by orthology. The organism may not use every step.

[Reactions]
* Digalactosylceramide => Galactosylceramide. Digalactosylceramide + H2O <=> Galactosylceramide + D-Galactose (R04019, EC 3.2.1.22). Catalysed by alpha-galactosidase: D8682_21395, D8682_21405.
* Sulfatide => Galactosylceramide. Sulfatide + H2O <=> Galactosylceramide + Sulfate (R04856, EC 3.1.6.1). Catalysed by arylsulfatase: D8682_09895.
* Lactosylceramide => Glucosylceramide. Lactosylceramide + H2O <=> Glucosylceramide + D-Galactose (R03355, EC 3.2.1.23). Catalysed by beta-galactosidase: D8682_26145.
* alpha-D-Galactosyl-(1->4)-beta-D-galactosyl-(1->4)-beta-D-glucosyl-(1<->1)-ceramide => Lactosylceramide. alpha-D-Galactosyl-(1->4)-beta-D-galactosyl-(1->4)-beta-D-glucosyl-(1<->1)-ceramide + H2O <=> D-Galactose + Lactosylceramide (R03618, EC 3.2.1.22). Catalysed by alpha-galactosidase: D8682_21395, D8682_21405.

This pathway is Sphingolipid metabolism - Buttiauxella sp. 3AFRM03.
KEGG pathway buf00600
Class: Metabolism > Lipid metabolism
